Organism: Zea mays
Source: MapMan bin assignment (MapMan store resource 537)

Genes assigned to this bin (1):
- LOC100283409 (auxin response factor 75)

MapMan bin: DNA damage response > DNA damage sensing and signalling > ATR pathway > 9-1-1 DNA damage sensor complex > component RAD9
Identifier: 14.1.2.1.1
Parent bin: DNA damage response > DNA damage sensing and signalling > ATR pathway > 9-1-1 DNA damage sensor complex
